Ribosome 50S subunit in Pandoraea pnomenusa 3kgm

Genome GCF_000590495.2 (Betaproteobacteria); 33 of 33 orthologous groups present.

- RplA, Ribosomal protein L1 (COG0081): U875_RS00070 (WP_023593798.1, 231 aa)
- RplB, Ribosomal protein L2 (COG0090): U875_RS00230 (WP_023593825.1, 276 aa)
- RplC, Ribosomal protein L3 (COG0087): U875_RS00215 (WP_023593824.1, 218 aa)
- RplD, Ribosomal protein L4 (COG0088): U875_RS00220 (WP_010804136.1, 206 aa)
- RplE, Ribosomal protein L5 (COG0094): U875_RS00275 (WP_023593829.1, 179 aa)
- RplF, Ribosomal protein L6P/L9E (COG0097): U875_RS00290 (WP_023593831.1, 177 aa)
- RplI, Ribosomal protein L9 (COG0359): U875_RS13030 (WP_023596311.1, 150 aa)
- RplJ, Ribosomal protein L10 (COG0244): U875_RS00075 (WP_010804162.1, 165 aa)
- RplK, Ribosomal protein L11 (COG0080): U875_RS00065 (WP_010804164.1, 143 aa)
- RplL, Ribosomal protein L7/L12 (COG0222): U875_RS00080 (WP_023593799.1, 125 aa)
- RplM, Ribosomal protein L13 (COG0102): U875_RS19135 (WP_023873145.1, 142 aa)
- RplN, Ribosomal protein L14 (COG0093): U875_RS00265 (WP_010804127.1, 122 aa)
- RplO, Ribosomal protein L15 (COG0200): U875_RS00310 (WP_023593833.1, 144 aa)
- RplP, Ribosomal protein L16/L10AE (COG0197): U875_RS00250 (WP_010804130.1, 138 aa)
- RplQ, Ribosomal protein L17 (COG0203): U875_RS00350 (WP_023593838.1, 130 aa)
- RplR, Ribosomal protein L18 (COG0256): U875_RS00295 (WP_010804121.1, 121 aa)
- RplS, Ribosomal protein L19 (COG0335): U875_RS15400 (WP_023873771.1, 128 aa)
- RplT, Ribosomal protein L20 (COG0292): U875_RS09015 (WP_010806048.1, 119 aa)
- RplU, Ribosomal protein L21 (COG0261): U875_RS02005 (WP_023594141.1, 103 aa)
- RplV, Ribosomal protein L22 (COG0091): U875_RS00240 (WP_023593826.1, 109 aa)
- RplW, Ribosomal protein L23 (COG0089): U875_RS00225 (WP_010804135.1, 104 aa)
- RplX, Ribosomal protein L24 (COG0198): U875_RS00270 (WP_023593828.1, 102 aa)
- RplY, Ribosomal protein L25 (general stress protein Ctc) (COG1825): U875_RS20510 (WP_023597773.1, 206 aa)
- RpmA, Ribosomal protein L27 (COG0211): U875_RS02010 (WP_023594142.1, 86 aa)
- RpmB, Ribosomal protein L28 (COG0227): U875_RS04290 (WP_023594592.1, 77 aa)
- RpmC, Ribosomal protein L29 (COG0255): U875_RS00255 (WP_010804129.1, 64 aa)
- RpmD, Ribosomal protein L30/L7E (COG1841): U875_RS00305 (WP_023593832.1, 60 aa)
- RpmE, Ribosomal protein L31 (COG0254): U875_RS08870 (WP_023595484.1, 88 aa)
- RpmF, Ribosomal protein L32 (COG0333): U875_RS03350 (WP_023594409.1, 59 aa)
- RpmG, Ribosomal protein L33 (COG0267): U875_RS04285 (WP_010807102.1, 55 aa)
- RpmH, Ribosomal protein L34 (COG0230): U875_RS23045 (WP_010806664.1, 44 aa)
- RpmI, Ribosomal protein L35 (COG0291): U875_RS09010 (WP_010806049.1, 65 aa)
- RpmJ, Ribosomal protein L36 (COG0257): U875_RS00325 (WP_010804115.1, 38 aa)
